# Phytohormone action > abscisic acid

Organism: Vaccinium macrocarpon
Source: MapMan bin assignment (PLAZA 5.0)

Phytohormone action > abscisic acid > biosynthesis (9):
- vmacro04061
- vmacro13732
- vmacro05556
- vmacro12018
- vmacro05340
- vmacro13619
- vmacro11674
- vmacro16076
- vmacro03520

Phytohormone action > abscisic acid > perception and signalling (22):
vmacro13171 vmacro04042 vmacro11123 vmacro00404 vmacro00331 vmacro22225 vmacro06372 vmacro10111 vmacro16411 vmacro03041 vmacro13761 vmacro10222 vmacro18042 vmacro18041 vmacro06561 vmacro20853 vmacro10656 vmacro22379 vmacro09075 vmacro17163 vmacro16415 vmacro14253

Phytohormone action > abscisic acid > conjugation and degradation (6):
vmacro00096, vmacro02205, vmacro03044, vmacro14236, vmacro19502, vmacro21520

Phytohormone action > abscisic acid > transport (2):
vmacro19433, vmacro16325

Identifier: 11.1
Parent bin: Phytohormone action
Child terms with annotated genes: Phytohormone action > abscisic acid > biosynthesis (9); Phytohormone action > abscisic acid > perception and signalling (22); Phytohormone action > abscisic acid > conjugation and degradation (6); Phytohormone action > abscisic acid > transport (2)
